Organism: Chenopodium quinoa
Source: MapMan bin assignment (MapMan store resource 546)

Genes assigned to this bin (6):
aur62003041-ra, aur62007849-ra, aur62009459-ra, aur62023140-ra, aur62025360-ra, aur62028361-ra

MapMan bin: RNA biosynthesis > organelle machinery > RNA polymerase activities > nuclear-encoded organellar RNA polymerase (NEP)
Identifier: 15.6.1.1
Parent bin: RNA biosynthesis > organelle machinery > RNA polymerase activities
